Protein lipoylation via endogenous pathway in Trinickia caryophylli

Class: Protein modification. Proteins placed by automatic annotation (unreviewed entries).

Sub-pathway: protein N(6)-(lipoyl)lysine from octanoyl-[acyl-carrier-protein]
Step 1 of 2: lipoyl(octanoyl) transferase (EC 2.3.1.181). Genes: lipB (SAMN06295900_10684, A0A1X7ENR7)
  octanoyl-[ACP] + L-lysyl-[protein] = N(6)-octanoyl-L-lysyl-[protein] + holo-[ACP] + H(+) [RHEA:17665]
Step 2 of 2: lipoyl synthase (EC 2.8.1.8). Genes: lipA (SAMN06295900_10685, A0A1X7EP69)
  [[Fe-S] cluster scaffold protein carrying a second [4Fe-4S](2+) cluster] + N(6)-octanoyl-L-lysyl-[protein] + 2 oxidized [2Fe-2S]-[ferredoxin] + 2 S-adenosyl-L-methionine + 4 H(+) = [[Fe-S] cluster scaffold protein] + N(6)-[(R)-dihydrolipoyl]-L-lysyl-[protein] + 4 Fe(3+) + 2 hydrogen sulfide + 2 5'-deoxyadenosine + 2 L-methionine + 2 reduced [2Fe-2S]-[ferredoxin] [RHEA:16585]
